Pathway: One carbon pool by folate - Thiomicrorhabdus sediminis
KEGG pathway thig00670
Organism: Thiomicrorhabdus sediminis (Prokaryotes > Bacteria > other Gammaproteobacteria > Thiomicrorhabdus)
Projected from a reference pathway through KEGG orthologs, so not all of it need apply to this organism.
Class: Metabolism > Metabolism of cofactors and vitamins

C1-unit interconversion, prokaryotes (module M00140, partly present)
Step 1: Tetrahydrofolate <=> 5,10-Methylenetetrahydrofolate. 5,10-Methylenetetrahydrofolate + Glycine + H2O <=> Tetrahydrofolate + L-Serine (R00945, EC 2.1.2.1). Catalysed by glycine hydroxymethyltransferase: FE785_07085.
Step 2: 5,10-Methylenetetrahydrofolate <=> 5,10-Methenyltetrahydrofolate. 5,10-Methylenetetrahydrofolate + NADP+ <=> 5,10-Methenyltetrahydrofolate + NADPH (R01220, EC 1.5.1.5). Catalysed by methylenetetrahydrofolate dehydrogenase (NADP+) / methenyltetrahydrofolate cyclohydrolase: folD (FE785_04205).
Step 3: 5,10-Methenyltetrahydrofolate <=> 10-Formyltetrahydrofolate. 5,10-Methenyltetrahydrofolate + H2O <=> 10-Formyltetrahydrofolate + H+ (R01655, EC 3.5.4.9). Catalysed by methylenetetrahydrofolate dehydrogenase (NADP+) / methenyltetrahydrofolate cyclohydrolase: folD.
Step 4: 10-Formyltetrahydrofolate <=> Tetrahydrofolate. Reaction R00943. No gene is listed for this step.

Further reactions
  L-Methionine => S-Adenosyl-L-methionine. Orthophosphate + Diphosphate + S-Adenosyl-L-methionine <=> ATP + L-Methionine + H2O (R00177, EC 2.5.1.6). Catalysed by S-adenosylmethionine synthetase: FE785_09420.
  5-Methyltetrahydrofolate <=> Tetrahydrofolate. 5-Methyltetrahydrofolate + L-Homocysteine <=> Tetrahydrofolate + L-Methionine (R00946, EC 2.1.1.13). Catalysed by 5-methyltetrahydrofolate--homocysteine methyltransferase: metH (FE785_00975).
  Tetrahydrofolate <=> 5,10-Methylenetetrahydrofolate. [Protein]-S8-aminomethyldihydrolipoyllysine + Tetrahydrofolate <=> Dihydrolipoylprotein + 5,10-Methylenetetrahydrofolate + Ammonia (R04125, EC 2.1.2.10). Catalysed by glycine cleavage system T protein (aminomethyltransferase): gcvT (FE785_04020).
  5,10-Methylenetetrahydrofolate <=> Dihydrofolate. dUMP + 5,10-Methylenetetrahydrofolate <=> Dihydrofolate + dTMP (R02101, EC 2.1.1.45). Catalysed by thymidylate synthase: FE785_08300.
  Dihydrofolate <=> Tetrahydrofolate. Tetrahydrofolate + NAD+ <=> Dihydrofolate + NADH + H+ (R00936, EC 1.5.1.3). Catalysed by dihydrofolate reductase: folA (FE785_08295); dihydromonapterin reductase / dihydrofolate reductase: folM (FE785_09610).
  Dihydrofolate <=> Tetrahydrofolate. Tetrahydrofolate + NADP+ <=> Dihydrofolate + NADPH + H+ (R00939, EC 1.5.1.3). Catalysed by dihydrofolate reductase: folA; dihydromonapterin reductase / dihydrofolate reductase: folM.
  5,10-Methylenetetrahydrofolate => 5-Methyltetrahydrofolate. 5-Methyltetrahydrofolate + NAD+ <=> 5,10-Methylenetetrahydrofolate + NADH + H+ (R07168, EC 1.5.1.54). Catalysed by methylenetetrahydrofolate reductase (NADH): metF (FE785_09425).
  5,10-Methenyltetrahydrofolate => Folinic acid. Folinic acid <=> 5,10-Methenyltetrahydrofolate + H2O (R02300, EC 2.1.2.10). Catalysed by glycine cleavage system T protein (aminomethyltransferase): gcvT.
  Folinic acid => 5,10-Methenyltetrahydrofolate. ATP + Folinic acid + H+ <=> ADP + Orthophosphate + 5,10-Methenyltetrahydrofolate (R02301, EC 6.3.3.2). Catalysed by 5-formyltetrahydrofolate cyclo-ligase: FE785_03950.
  5,10-Methenyltetrahydrofolate => Tetrahydrofolate. 5'-Phosphoribosylglycinamide + 5,10-Methenyltetrahydrofolate + H2O <=> 5'-Phosphoribosyl-N-formylglycinamide + Tetrahydrofolate (R04326, EC 2.1.2.2). Catalysed by phosphoribosylglycinamide formyltransferase 1: purN (FE785_03825).
  10-Formyltetrahydrofolate => Tetrahydrofolate. 10-Formyltetrahydrofolate + H2O <=> Formate + Tetrahydrofolate (R00944, EC 3.5.1.10). Catalysed by formyltetrahydrofolate deformylase: purU (FE785_00550).
  10-Formyltetrahydrofolate <=> Tetrahydrofolate. 10-Formyltetrahydrofolate + 5'-Phosphoribosylglycinamide <=> Tetrahydrofolate + 5'-Phosphoribosyl-N-formylglycinamide (R04325, EC 2.1.2.2). Catalysed by phosphoribosylglycinamide formyltransferase 1: purN.
  10-Formyltetrahydrofolate <=> Tetrahydrofolate. 10-Formyltetrahydrofolate + 1-(5'-Phosphoribosyl)-5-amino-4-imidazolecarboxamide <=> Tetrahydrofolate + 1-(5'-Phosphoribosyl)-5-formamido-4-imidazolecarboxamide (R04560, EC 2.1.2.3). Catalysed by phosphoribosylaminoimidazolecarboxamide formyltransferase / IMP cyclohydrolase: purH (FE785_08940).
  Folate => Tetrahydrofolate. Tetrahydrofolate + 2 NAD+ <=> Folate + 2 NADH + 2 H+ (R00937, EC 1.5.1.3). Catalysed by dihydrofolate reductase: folA.
  Folate => Tetrahydrofolate. Tetrahydrofolate + 2 NADP+ <=> Folate + 2 NADPH + 2 H+ (R00940, EC 1.5.1.3). Catalysed by dihydrofolate reductase: folA.
  Folate <=> Dihydrofolate. Dihydrofolate + NAD+ <=> Folate + NADH + H+ (R02235, EC 1.5.1.3). Catalysed by dihydrofolate reductase: folA.
  Folate <=> Dihydrofolate. Dihydrofolate + NADP+ <=> Folate + NADPH + H+ (R02236, EC 1.5.1.3). Catalysed by dihydrofolate reductase: folA.

Other genes on the map
  gcvP (FE785_04030): aminomethyl-transferring glycine dehydrogenase [K00281; EC 1.4.4.2]
  lpdA (FE785_05000): dihydrolipoyl dehydrogenase [K00382; EC 1.8.1.4]
  gcvH (FE785_04025): glycine cleavage system protein GcvH [K02437]
  gcvH (FE785_09575): glycine cleavage system protein GcvH [K02437]

Modules complete in this genome
  Glycine cleavage system (M00621)
